Type II secretion/Type IV pili in Buttiauxella 3AFRM03

Genome GCF_003675305.1 (Gammaproteobacteria); 11 of 27 orthologous groups present.

- GspE, Type II secretion system/type IV pilus assembly ATPase GspE/PulE/PilB (COG2804): D8682_RS11450 (WP_064539900.1, 459 aa)
- GspF, Type II secretion system/type IV pilus membrane platform protein GspF/PulF/PilC (COG1459): D8682_RS11455 (WP_121814297.1, 401 aa)
- GspL, Type II secretion system/type IV pilus alignment protein GspL/PulL/PilM (COG4972): D8682_RS17055 (WP_064542824.1, 274 aa)
- GspM, Type II secretion system/type IV pilus alignment protein GspM/PulM/PilN (COG3166): D8682_RS17060 (WP_064542827.1, 184 aa)
- GspS, Type II secretion system pilotin GspS/PulS/OutS/YacC (COG6002): D8682_RS11365 (WP_064539870.1, 115 aa)
- ComE, Type II secretion system/DNA uptake membrane channel ComE/HofQ (COG4796): D8682_RS17075 (WP_074388510.1, 415 aa)
- PulJ, Type II secretion system protein PulJ/XcpW (COG4795): D8682_RS20080 (WP_064543805.1, 186 aa)
- PilA, Type IV pilus major pilin PilA (COG4969): D8682_RS11445 (WP_064539899.1, 149 aa)
- PilF, Type IV pilus assembly pilotin PilF, contains TPR repeats (COG3063): D8682_RS21420 (WP_121815092.1, 1091 aa)
- PilT, Type IV pilus retraction ATPase PilT/PilU (COG2805): D8682_RS19280 (WP_121814907.1, 344 aa)
- PilV, Type IV pilus minor pilin/pseudopilin PilV (COG4967): D8682_RS20090 (WP_121814993.1, 113 aa)
Not found in this genome: EpsS (COG6003), FimT (COG4970), GspC (COG3031), GspD (COG1450), GspN (COG6001), GspO (COG1989), GspO (COG2165), PilO (COG3167), FimV (COG3170), PilE (COG4968), PilJ (COG6004), PilW (COG4966), PilX (COG4726), PilY1 (COG3419), PilX2 (COG6006), PilY2 (COG6005)
